Pathway: Arginine and proline metabolism - Paracoccus suum
KEGG pathway pars00330
Organism: Paracoccus suum (Prokaryotes > Bacteria > Alphaproteobacteria > Paracoccus)
Genes are placed on KEGG's reference pathway by orthology. The organism may not use every step.
Only part of this genome's gene assignments is listed here.
Class: Metabolism > Amino acid metabolism

Proline biosynthesis, glutamate => proline (module M00015, complete in this genome):
(1) L-Glutamate => L-Glutamyl 5-phosphate. ATP + L-Glutamate <=> ADP + L-Glutamyl 5-phosphate (R00239, EC 2.7.2.11). Catalysed by glutamate 5-kinase: DRW48_12570.
(2) L-Glutamyl 5-phosphate => L-Glutamate 5-semialdehyde. L-Glutamate 5-semialdehyde + Orthophosphate + NADP+ <=> L-Glutamyl 5-phosphate + NADPH + H+ (R03313, EC 1.2.1.41). Catalysed by glutamate-5-semialdehyde dehydrogenase: DRW48_12195.
(3) L-Glutamate 5-semialdehyde <=> (S)-1-Pyrroline-5-carboxylate. L-Glutamate 5-semialdehyde <=> (S)-1-Pyrroline-5-carboxylate + H2O (R03314). Non-enzymatic.
(4) (S)-1-Pyrroline-5-carboxylate <=> L-Proline. L-Proline + NADP+ <=> (S)-1-Pyrroline-5-carboxylate + NADPH + H+ (R01251, EC 1.5.1.2). Catalysed by pyrroline-5-carboxylate reductase: DRW48_02755.

Polyamine biosynthesis, arginine => ornithine => putrescine (module M00134, complete in this genome):
(1) L-Arginine => L-Ornithine. L-Arginine + H2O <=> L-Ornithine + Urea (R00551, EC 3.5.3.1). Catalysed by arginase: rocF (DRW48_08325).
(2) L-Ornithine => Putrescine. L-Ornithine <=> Putrescine + CO2 (R00670, EC 4.1.1.17). Catalysed by ornithine decarboxylase: DRW48_02670.

Proline degradation, proline => glutamate (module M00970, complete in this genome):
(1) L-Proline => (S)-1-Pyrroline-5-carboxylate. L-Proline + Quinone <=> (S)-1-Pyrroline-5-carboxylate + Hydroquinone (R01253, EC 1.5.5.2). Catalysed by RHH-type transcriptional regulator, proline utilization regulon repressor / proline dehydrogenase / delta 1-pyrroline-5-carboxylate dehydrogenase: DRW48_07715.
(2) (S)-1-Pyrroline-5-carboxylate <=> L-Glutamate 5-semialdehyde. L-Glutamate 5-semialdehyde <=> (S)-1-Pyrroline-5-carboxylate + H2O (R03314). Non-enzymatic.
(3) L-Glutamate 5-semialdehyde => L-Glutamate. L-Glutamate 5-semialdehyde + NADP+ + H2O <=> L-Glutamate + NADPH + H+ (R13148, EC 1.2.1.88). Catalysed by RHH-type transcriptional regulator, proline utilization regulon repressor / proline dehydrogenase / delta 1-pyrroline-5-carboxylate dehydrogenase: DRW48_07715.

GABA biosynthesis, eukaryotes, putrescine => GABA (module M00135, partly present):
(1) Putrescine => N-Acetylputrescine. Reaction R01156.
(2) N-Acetylputrescine => N4-Acetylaminobutanal. N-Acetylputrescine + H2O + Oxygen <=> N4-Acetylaminobutanal + Ammonia + Hydrogen peroxide (R04025, EC 1.4.3.4). Catalysed by monoamine oxidase: DRW48_13330.
(3) N4-Acetylaminobutanal => 4-Acetamidobutanoate. N4-Acetylaminobutanal + NAD+ + H2O <=> 4-Acetamidobutanoate + NADH + H+ (R05050, EC 1.2.1.3). Catalysed by aldehyde dehydrogenase (NAD+): DRW48_03860, DRW48_04350, DRW48_07405.
(4) 4-Acetamidobutanoate => 4-Aminobutanoate. Reaction R01987.

Further reactions:
- Agmatine => Putrescine. Agmatine + H2O <=> Putrescine + Urea (R01157, EC 3.5.3.11). Catalysed by agmatinase: speB (DRW48_04695).
- (S)-1-Pyrroline-5-carboxylate <=> L-Proline. L-Proline + NAD+ <=> (S)-1-Pyrroline-5-carboxylate + NADH + H+ (R01248, EC 1.5.1.2). Catalysed by pyrroline-5-carboxylate reductase: DRW48_02755.
- L-Arginine => 5-Guanidino-2-oxopentanoate. L-Arginine + Pyruvate <=> 5-Guanidino-2-oxopentanoate + L-Alanine (R08197, EC 2.6.1.84). Catalysed by arginine:pyruvate transaminase: DRW48_10140.
- 4-Aminobutyraldehyde => 4-Aminobutanoate. 4-Aminobutyraldehyde + NADP+ + H2O <=> 4-Aminobutanoate + NADPH + H+ (R01986, EC 1.2.1.3). Catalysed by aldehyde dehydrogenase (NAD+): DRW48_03860, DRW48_04350, DRW48_07405.
- 4-Aminobutyraldehyde => 4-Aminobutanoate. 4-Aminobutyraldehyde + NAD+ + H2O <=> 4-Aminobutanoate + NADH + H+ (R02549, EC 1.2.1.3). Catalysed by aldehyde dehydrogenase (NAD+): DRW48_03860, DRW48_04350, DRW48_07405.
- Carboxyspermidine => Spermidine. Carboxyspermidine <=> Spermidine + CO2 (R09081, EC 4.1.1.96). Catalysed by carboxynorspermidine decarboxylase: DRW48_01805.
- Creatine => Urea + Sarcosine. Creatine + H2O <=> Sarcosine + Urea (R01566, EC 3.5.3.3). Catalysed by creatinase: DRW48_01200.
- Creatinine <=> Creatine. Creatinine + H2O <=> Creatine (R01884, EC 3.5.2.10). Catalysed by creatinine amidohydrolase: DRW48_13275, DRW48_13965, DRW48_15815.
- N-Methylhydantoin <=> N-Carbamoylsarcosine. ATP + N-Methylhydantoin + 2 H2O <=> ADP + Orthophosphate + N-Carbamoylsarcosine (R03187, EC 3.5.2.14). Catalysed by N-methylhydantoinase A: DRW48_14655; N-methylhydantoinase B: DRW48_11435, DRW48_14650.
- L-Glutamate 5-semialdehyde => L-Glutamate. L-Glutamate 5-semialdehyde + NAD+ + H2O <=> L-Glutamate + NADH + H+ (R00245, EC 1.2.1.88). Catalysed by RHH-type transcriptional regulator, proline utilization regulon repressor / proline dehydrogenase / delta 1-pyrroline-5-carboxylate dehydrogenase: DRW48_07715.
- (S)-1-Pyrroline-5-carboxylate => L-Glutamate. (S)-1-Pyrroline-5-carboxylate + NAD+ + 2 H2O <=> L-Glutamate + NADH + H+ (R00707, EC 1.2.1.88). Catalysed by RHH-type transcriptional regulator, proline utilization regulon repressor / proline dehydrogenase / delta 1-pyrroline-5-carboxylate dehydrogenase: DRW48_07715.
- L-1-Pyrroline-3-hydroxy-5-carboxylate => Hydroxyproline. Hydroxyproline + NAD+ <=> L-1-Pyrroline-3-hydroxy-5-carboxylate + NADH + H+ (R03291, EC 1.5.1.2). Catalysed by pyrroline-5-carboxylate reductase: DRW48_02755.
- L-1-Pyrroline-3-hydroxy-5-carboxylate => Hydroxyproline. Hydroxyproline + NADP+ <=> L-1-Pyrroline-3-hydroxy-5-carboxylate + NADPH + H+ (R03293, EC 1.5.1.2). Catalysed by pyrroline-5-carboxylate reductase: DRW48_02755.
- L-4-Hydroxyglutamate semialdehyde => L-erythro-4-Hydroxyglutamate. L-erythro-4-Hydroxyglutamate + NADH + H+ <=> L-4-Hydroxyglutamate semialdehyde + NAD+ + H2O (R05051, EC 1.2.1.88). Catalysed by RHH-type transcriptional regulator, proline utilization regulon repressor / proline dehydrogenase / delta 1-pyrroline-5-carboxylate dehydrogenase: DRW48_07715.
- L-erythro-4-Hydroxyglutamate => (4R)-4-Hydroxy-2-oxoglutarate. L-erythro-4-Hydroxyglutamate + 2-Oxoglutarate <=> (4R)-4-Hydroxy-2-oxoglutarate + L-Glutamate (R05052, EC 2.6.1.1). Catalysed by aspartate aminotransferase: DRW48_06030; aspartate aminotransferase: DRW48_05040.
- L-erythro-4-Hydroxyglutamate => (4R)-4-Hydroxy-2-oxoglutarate. D-Aspartate + (4R)-4-Hydroxy-2-oxoglutarate <=> Oxaloacetate + L-erythro-4-Hydroxyglutamate (R05053, EC 2.6.1.21). Catalysed by D-alanine transaminase: DRW48_01525.
- L-1-Pyrroline-3-hydroxy-5-carboxylate => L-erythro-4-Hydroxyglutamate. L-1-Pyrroline-3-hydroxy-5-carboxylate + NAD+ + 2 H2O <=> L-erythro-4-Hydroxyglutamate + NADH + H+ (R04444, EC 1.2.1.88). Catalysed by RHH-type transcriptional regulator, proline utilization regulon repressor / proline dehydrogenase / delta 1-pyrroline-5-carboxylate dehydrogenase: DRW48_07715.
- L-1-Pyrroline-3-hydroxy-5-carboxylate => L-erythro-4-Hydroxyglutamate. L-1-Pyrroline-3-hydroxy-5-carboxylate + NADP+ + 2 H2O <=> L-erythro-4-Hydroxyglutamate + NADPH + H+ (R04445, EC 1.2.1.88). Catalysed by RHH-type transcriptional regulator, proline utilization regulon repressor / proline dehydrogenase / delta 1-pyrroline-5-carboxylate dehydrogenase: DRW48_07715.
- Peptide => L-Proline. Peptide + H2O <=> L-Proline + Peptide (R00135, EC 3.4.11.5). Catalysed by proline iminopeptidase: pip (DRW48_01445).
- trans-3-Hydroxy-L-proline => 1-Pyrroline-2-carboxylate. trans-3-Hydroxy-L-proline <=> 1-Pyrroline-2-carboxylate + H2O (R04374, EC 4.2.1.77). Catalysed by trans-L-3-hydroxyproline dehydratase: DRW48_02025.
- Carboxynorspermidine => Norspermidine. Carboxynorspermidine <=> Norspermidine + CO2 (R09082, EC 4.1.1.96). Catalysed by carboxynorspermidine decarboxylase: DRW48_01805.
- cis-3-Hydroxy-L-proline => 1-Pyrroline-2-carboxylate. cis-3-Hydroxy-L-proline <=> 1-Pyrroline-2-carboxylate + H2O (R11625, EC 4.2.1.171). Catalysed by cis-L-3-hydroxyproline dehydratase: DRW48_02020.

Modules complete in this genome:
- Polyamine biosynthesis, arginine => ornithine => putrescine (M00134)
- Proline biosynthesis, glutamate => proline (M00015)
- Proline degradation, proline => glutamate (M00970)
